Pyridoxine 5'-phosphate biosynthesis in Acinetobacter tianfuensis

Class: Cofactor biosynthesis. Proteins placed by automatic annotation (unreviewed entries).

Sub-pathway: pyridoxine 5'-phosphate from D-erythrose 4-phosphate
Step 2 of 5: 4-phosphoerythronate dehydrogenase (EC 1.1.1.290). Genes: pdxB (D7V32_05160, A0A3A8EDF8)
  4-phospho-D-erythronate + NAD(+) = (R)-3-hydroxy-2-oxo-4-phosphooxybutanoate + NADH + H(+) [RHEA:18829]
Step 3 of 5: phosphoserine transaminase (EC 2.6.1.52). Genes: serC (D7V32_05340, A0A3A8ECK7)
  O-phospho-L-serine + 2-oxoglutarate = 3-phosphooxypyruvate + L-glutamate [RHEA:14329]
  4-(phosphooxy)-L-threonine + 2-oxoglutarate = (R)-3-hydroxy-2-oxo-4-phosphooxybutanoate + L-glutamate [RHEA:16573]
Step 4 of 5: 4-hydroxythreonine-4-phosphate dehydrogenase (EC 1.1.1.262). Genes: pdxA (D7V32_10845, A0A3A8ENS9)
  4-(phosphooxy)-L-threonine + NAD(+) = 3-amino-2-oxopropyl phosphate + CO2 + NADH [RHEA:32275]
Step 5 of 5: pyridoxine 5'-phosphate synthase (EC 2.6.99.2). Genes: pdxJ (D7V32_01295, A0A3A8F0S3)
  3-amino-2-oxopropyl phosphate + 1-deoxy-D-xylulose 5-phosphate = pyridoxine 5'-phosphate + phosphate + 2 H2O + H(+) [RHEA:15265]
